IMP biosynthesis via de novo pathway in Legionella hackeliae

Class: Purine metabolism. Proteins placed by automatic annotation (unreviewed entries).

Sub-pathway: 5-amino-1-(5-phospho-D-ribosyl)imidazole-4-carboxamide from 5-amino-1-(5-phospho-D-ribosyl)imidazole-4-carboxylate
Step 2 of 2: adenylosuccinate lyase (EC 4.3.2.2). Genes: purB (LHA_1225, A0A0A8UN21)
  N(6)-(1,2-dicarboxyethyl)-AMP = fumarate + AMP [RHEA:16853]
  (2S)-2-[5-amino-1-(5-phospho-beta-D-ribosyl)imidazole-4-carboxamido]succinate = 5-amino-1-(5-phospho-beta-D-ribosyl)imidazole-4-carboxamide + fumarate [RHEA:23920]

Sub-pathway: IMP from 5-formamido-1-(5-phospho-D-ribosyl)imidazole-4-carboxamide
Step 1 of 1: IMP cyclohydrolase (EC 3.5.4.10); phosphoribosylaminoimidazolecarboxamide formyltransferase (EC 2.1.2.3). Genes: purH (LHA_0566, A0A0A8USD1)
  IMP + H2O = 5-formamido-1-(5-phospho-D-ribosyl)imidazole-4-carboxamide [RHEA:18445]
  (6R)-10-formyltetrahydrofolate + 5-amino-1-(5-phospho-beta-D-ribosyl)imidazole-4-carboxamide = 5-formamido-1-(5-phospho-D-ribosyl)imidazole-4-carboxamide + (6S)-5,6,7,8-tetrahydrofolate [RHEA:22192]
